10089 (GEMsforTrophicLevels): Tyrosine metabolism
Organism: Mus caroli
75 reactions and 51 genes.

- H+ + phenylalanine -> CO2 + phenethylamine in the cytosol. HMR_4681 (EC 4.1.1.28), encoded by Ddc [MGP_CAROLIEiJ_G0016098].
- H2O + O2 + phenethylamine -> H+ + H2O2 + NH3 + phenylacetaldehyde in the cytosol. HMR_4682 (EC 1.4.3.4, 1.4.3.21), encoded by Aoc2 [MGP_CAROLIEiJ_G0017212] or Aoc3 [MGP_CAROLIEiJ_G0017213] or LOC110296626 [MGP_CAROLIEiJ_G0028358] or LOC110296761 [MGP_CAROLIEiJ_G0028359] or LOC110296945 [MGP_CAROLIEiJ_G0028360] or LOC110297026 [MGP_CAROLIEiJ_G0028361] or LOC110286552 [MGP_CAROLIEiJ_G0032949] or MGP_CAROLIEiJ_G0032950.
- H2O + NAD+ + phenylacetaldehyde -> 2 H+ + NADH + phenylacetate in the cytosol. HMR_4683 (EC 1.2.1.5, 1.2.1.39), encoded by Aldh3a1 [MGP_CAROLIEiJ_G0016472] or Aldh3b1 [MGP_CAROLIEiJ_G0022475] or LOC110285705 [MGP_CAROLIEiJ_G0022478] or Aldh1a3 [MGP_CAROLIEiJ_G0029842]. PMID 15230339.
- 2 H+ + NADPH + phenylacetate <-> H2O + NADP+ + phenylacetaldehyde in the cytosol. HMR_4686 (EC 1.2.1.5), encoded by Aldh3a1 [MGP_CAROLIEiJ_G0016472] or Aldh3b1 [MGP_CAROLIEiJ_G0022475] or LOC110285705 [MGP_CAROLIEiJ_G0022478] or Aldh1a3 [MGP_CAROLIEiJ_G0029842]. PMID 17379813, 18621017.
- H+ + NADPH + O2 + phenethylamine -> H2O + NADP+ + tyramine in the cytosol. Formation of Tyraminium, no gene assigned. PMID 23683503.
- PAPS + tyramine -> H+ + PAP + tyramine-O-sulfate in the cytosol. HMR_8535 (EC 2.8.2.1), encoded by MGP_CAROLIEiJ_G0015222 or MGP_CAROLIEiJ_G0015223 or LOC110295832 [MGP_CAROLIEiJ_G0029038] or LOC110300719 [MGP_CAROLIEiJ_G0031678].
- H+ + NADPH + O2 + tyramine -> dopamine + H2O + NADP+ in the cytosol. Formation of Dopamine, no gene assigned. PMID 23683503.
- dopamine + PAPS -> dopamine-3-O-sulfate + H+ + PAP in the cytosol. HMR_7689 (EC 2.8.2.1), encoded by MGP_CAROLIEiJ_G0015222 or MGP_CAROLIEiJ_G0015223 or LOC110295832 [MGP_CAROLIEiJ_G0029038] or LOC110300719 [MGP_CAROLIEiJ_G0031678].
- dopamine + PAPS -> H+ + PAP + Dopamine 4-O-Sulphate in the cytosol. Dopamine 4-O-Sulfotransferase (EC 2.8.2.1), encoded by MGP_CAROLIEiJ_G0015222 or MGP_CAROLIEiJ_G0015223 or LOC110295832 [MGP_CAROLIEiJ_G0029038] or LOC110300719 [MGP_CAROLIEiJ_G0031678]. PMID 23683503.
- dopamine + UDP-glucuronate -> H+ + UDP + Dopamine-4-O-Glucuronide in the cytosol. Dopamine 4-O-Glucuronidation (EC 2.4.1.17), encoded by (Chpf [MGP_CAROLIEiJ_G0014301] and Chsy1 [MGP_CAROLIEiJ_G0029840]) or Chsy3 [MGP_CAROLIEiJ_G0022301] or MGP_CAROLIEiJ_G0028783 or Csgalnact1 [MGP_CAROLIEiJ_G0031103]. PMID 19116261.
- dopamine + UDP-glucuronate -> H+ + UDP + Dopamine-3-O-Glucuronide in the cytosol. Dopamine 3-O-Glucuronidation (EC 2.4.1.17), encoded by (Chpf [MGP_CAROLIEiJ_G0014301] and Chsy1 [MGP_CAROLIEiJ_G0029840]) or Chsy3 [MGP_CAROLIEiJ_G0022301] or MGP_CAROLIEiJ_G0028783 or Csgalnact1 [MGP_CAROLIEiJ_G0031103]. PMID 23683503.
- 2 dopamine + O2 -> 2 dopamine-O-quinone + 2 H2O in the cytosol. Tyrosinase: Dopamine Oxidation (EC 1.14.18.1), encoded by Tyr [MGP_CAROLIEiJ_G0029968]. PMID 10563835.
- dopamine-O-quinone + H2O2 -> H2O + 6-Hydroxydopamine-Quinone in the cytosol. Dopamine-O-Quinone Oxidase, no gene assigned. PMID 10563835.
- cysteine + dopamine-O-quinone -> 5-S-Cysteinyldopamine in the cytosol. Dopamine-O-Quinone Cysteine Addition, no gene assigned. PMID 9952424.
- homogentisate + NADPH + O2 -> CO2 + gentisate aldehyde + H2O + NADP+ in the cytosol. HMR 4702 (EC 4.1.1.-), no gene assigned.
- gentisate aldehyde + H2O + NAD+ -> 2,5-dihydroxybenzoate + 2 H+ + NADH in the cytosol. HMR_4703 (EC 1.2.1.29), encoded by Aox1 [MGP_CAROLIEiJ_G0014158]. PMID 11569919, 16143537.
- gentisate aldehyde + H2O + O2 -> 2,5-dihydroxybenzoate + H+ + H2O2 in the cytosol. HMR_4704 (EC 1.2.3.1), encoded by Aox1 [MGP_CAROLIEiJ_G0014158]. PMID 11569919, 16143537.
- H+ + NADPH + O2 -> H2O2 + NADP+ in the cytosol. HMR_7701 (EC 1.11.1.-, 1.6.3.1), encoded by Duox2 [MGP_CAROLIEiJ_G0024210] or Duox1 [MGP_CAROLIEiJ_G0024213].
- noradrenaline + PAPS -> H+ + norepinephrine sulfate + PAP in the cytosol. HMR_8094, encoded by MGP_CAROLIEiJ_G0015222 or MGP_CAROLIEiJ_G0015223 or LOC110295832 [MGP_CAROLIEiJ_G0029038] or LOC110300719 [MGP_CAROLIEiJ_G0031678].
- H2O + methylamine + O2 -> formaldehyde + H+ + H2O2 + NH3 in the cytosol. HMR_8529 (EC 1.4.3.6, 1.4.3.21, 1.4.3.22), encoded by Aoc2 [MGP_CAROLIEiJ_G0017212] or Aoc3 [MGP_CAROLIEiJ_G0017213] or LOC110296626 [MGP_CAROLIEiJ_G0028358] or LOC110296761 [MGP_CAROLIEiJ_G0028359] or LOC110296945 [MGP_CAROLIEiJ_G0028360] or LOC110297026 [MGP_CAROLIEiJ_G0028361].
- formaldehyde + GSH <-> hydroxymethylglutathione in the cytosol. HMR_3935 (EC 4.4.1.22), encoded by MGP_CAROLIEiJ_G0026649.
- formaldehyde + GSH + NAD+ <-> formylglutathione + H+ + NADH in the cytosol. HMR_8530 (EC 1.1.1.1), encoded by Adhfe1 [MGP_CAROLIEiJ_G0013937] or Adh7 [MGP_CAROLIEiJ_G0025678] or Adh1c [MGP_CAROLIEiJ_G0025679] or LOC110291937 [MGP_CAROLIEiJ_G0025681].
- PAPS + triiodothyronine -> 3,5,3-triiodothyronine-4-sulfate + H+ + PAP in the cytosol. HMR_8534 (EC 2.8.2.1), encoded by MGP_CAROLIEiJ_G0015222 or MGP_CAROLIEiJ_G0015223 or LOC110295832 [MGP_CAROLIEiJ_G0029038] or LOC110300719 [MGP_CAROLIEiJ_G0031678].
- O2 + tetrahydrobiopterin + tyrosine -> 4alpha-hydroxytetrahydrobiopterin + L-dopa in the cytosol. HMR_8537 (EC 1.14.16.2), encoded by Th [MGP_CAROLIEiJ_G0030731].
- 2 L-dopa + O2 -> 2 H2O + 2 L-dopaquinone in the cytosol. HMR_8542 (EC 1.14.18.1), encoded by Tyr [MGP_CAROLIEiJ_G0029968].
- O2 + 2 tyrosine -> 2 L-dopa in the cytosol. HMR_8541 (EC 1.14.18.1), encoded by Tyr [MGP_CAROLIEiJ_G0029968].
- 2 4-coumarate + O2 -> 2 caffeate in the cytosol. HMR_8630 (EC 1.14.18.1), encoded by Tyr [MGP_CAROLIEiJ_G0029968].
- H2O + methylamine + O2 -> formaldehyde + H2O2 + NH4+ in the cytosol. Methylamine Oxidase (EC 1.4.3.6), encoded by Aoc2 [MGP_CAROLIEiJ_G0017212] or Aoc3 [MGP_CAROLIEiJ_G0017213] or LOC110296626 [MGP_CAROLIEiJ_G0028358] or LOC110296761 [MGP_CAROLIEiJ_G0028359] or LOC110296945 [MGP_CAROLIEiJ_G0028360] or LOC110297026 [MGP_CAROLIEiJ_G0028361]. PMID 11136547, 14715500, 9131641.
- 5,6-dihydroxyindole-2-carboxylate -> Melanin in the cytosol. Tyrosinase, encoded by Tyrp1 [MGP_CAROLIEiJ_G0026115]. PMID 9434945.
- UDP-glucuronate + 3,5,3,5-Tetraiodothyroacetate -> H+ + UDP + 3,5,3,5-Tetraiodothyroacetate-Beta-D-Glucuronoside in the cytosol. Glucuronosyltransferase (EC 2.4.1.17), encoded by MGP_CAROLIEiJ_G0014396. PMID 3090812, 7364927, 8070342, 9633995.
- UDP-glucuronate + 3,5,3,5-Tetraiodothyroacetate -> H+ + UDP + 3,5,3,5-Tetraiodothyroacetate-Beta-D-Glucuronoside in the endoplasmic reticulum. Glucuronosyltransferase (EC 2.4.1.17), encoded by MGP_CAROLIEiJ_G0014389 or MGP_CAROLIEiJ_G0014390 or MGP_CAROLIEiJ_G0014391 or MGP_CAROLIEiJ_G0014392 or MGP_CAROLIEiJ_G0014393 or MGP_CAROLIEiJ_G0014394 or MGP_CAROLIEiJ_G0014396. PMID 3090812, 7364927, 8070342, 9633995.
- UDP-glucuronate + 3,3,5-Triiodothyroacetate -> H+ + UDP + 3,3,5-Triiodothyroacetate-Beta-D-Glucuronoside in the cytosol. Glucuronosyltransferase (EC 2.4.1.17), encoded by MGP_CAROLIEiJ_G0014396. PMID 2229315, 8070342, 9633995.
- UDP-glucuronate + 3,3,5-Triiodothyroacetate -> H+ + UDP + 3,3,5-Triiodothyroacetate-Beta-D-Glucuronoside in the endoplasmic reticulum. Glucuronosyltransferase (EC 2.4.1.17), encoded by MGP_CAROLIEiJ_G0014389 or MGP_CAROLIEiJ_G0014390 or MGP_CAROLIEiJ_G0014391 or MGP_CAROLIEiJ_G0014392 or MGP_CAROLIEiJ_G0014393 or MGP_CAROLIEiJ_G0014394 or MGP_CAROLIEiJ_G0014396. PMID 2229315, 8070342, 9633995.
- UDP-glucuronate + 3,5,3-Triiodothyroacetate -> H+ + UDP + 3,5,3-Triiodothyroacetate-Beta-D-Glucuronoside in the cytosol. Glucuronosyltransferase (EC 2.4.1.17), encoded by MGP_CAROLIEiJ_G0014396. PMID 2229315, 8070342, 9633995.
- UDP-glucuronate + 3,5,3-Triiodothyroacetate -> H+ + UDP + 3,5,3-Triiodothyroacetate-Beta-D-Glucuronoside in the endoplasmic reticulum. Glucuronosyltransferase (EC 2.4.1.17), encoded by MGP_CAROLIEiJ_G0014389 or MGP_CAROLIEiJ_G0014390 or MGP_CAROLIEiJ_G0014391 or MGP_CAROLIEiJ_G0014392 or MGP_CAROLIEiJ_G0014393 or MGP_CAROLIEiJ_G0014394 or MGP_CAROLIEiJ_G0014396. PMID 2229315, 8070342, 9633995.
- UDP-glucuronate + 3,5-Diiodothyroacetate -> H+ + UDP + 3,5-Diiodothyroacetate-Beta-D-Glucuronoside in the cytosol. Glucuronosyltransferase (EC 2.4.1.17), encoded by MGP_CAROLIEiJ_G0014396. PMID 2627761, 7410532, 8070342, 9633995.
- UDP-glucuronate + 3,5-Diiodothyroacetate -> H+ + UDP + 3,5-Diiodothyroacetate-Beta-D-Glucuronoside in the endoplasmic reticulum. Glucuronosyltransferase (EC 2.4.1.17), encoded by MGP_CAROLIEiJ_G0014389 or MGP_CAROLIEiJ_G0014390 or MGP_CAROLIEiJ_G0014391 or MGP_CAROLIEiJ_G0014392 or MGP_CAROLIEiJ_G0014393 or MGP_CAROLIEiJ_G0014394 or MGP_CAROLIEiJ_G0014396. PMID 2627761, 7410532, 8070342, 9633995.
- GSH + L-dopaquinone <-> 5-S-glutathionyl-L-dopa in the peroxisome. Glutathione Transferase (EC 2.5.1.18), encoded by Gstk1 [MGP_CAROLIEiJ_G0028287]. PMID 10903891.
- GSH + adrenochrome <-> 5-S-glutathionyl-adrenochrome hydroquinone in the peroxisome. Glutathione Transferase (EC 2.5.1.18), encoded by Gstk1 [MGP_CAROLIEiJ_G0028287]. PMID 9038184, 9164836.
- GSH + noradrenochrome <-> 5-S-glutathionyl-noradrenochrome hydroquinone in the peroxisome. Glutathione Transferase (EC 2.5.1.18), encoded by Gstk1 [MGP_CAROLIEiJ_G0028287]. PMID 9038184, 9164836.
- GSH + L-dopachrome <-> 5-S-glutathionyl-dopachrome hydroquinone in the peroxisome. Glutathione Transferase (EC 2.5.1.18), encoded by Gstk1 [MGP_CAROLIEiJ_G0028287]. PMID 10903891.
- GSH + dopaminochrome <-> 5-S-glutathionyl-aminochrome reduced in the peroxisome. Glutathione Transferase (EC 2.5.1.18), encoded by Gstk1 [MGP_CAROLIEiJ_G0028287]. PMID 10783391, 12042665, 12618591, 12720545, 14742434, 1885604, 2034681, 2345169, 7587384, 7789971, 8276420, 8307579, 8473333, 8617495, 8703034, 9278457, 9396740, 9417084, 9480897, 9503014.
- H2O2 + dopamine -> 2 H2O + dopamine-O-quinone in the lysosome. Peroxidase (EC 1.11.1.7), encoded by Prdx6 [MGP_CAROLIEiJ_G0014763] or MGP_CAROLIEiJ_G0016937 or MGP_CAROLIEiJ_G0023704. PMID 9164836.
- H2O2 + dopamine -> 2 H2O + dopamine-O-quinone in the peroxisome. Peroxidase (EC 1.11.1.7), no gene assigned. PMID 9164836.
- GSH + dopamine-O-quinone <-> 5-S-glutathionyl-dopamine in the peroxisome. Glutathione Transferase (EC 2.5.1.18), encoded by Gstk1 [MGP_CAROLIEiJ_G0028287]. PMID 10903891, 9164836.
- O2 + hordenine -> H2O + N,N-dimethyldopaminequinone in the Golgi apparatus. Tyrosinase (EC 1.14.18.1), encoded by Tyr [MGP_CAROLIEiJ_G0029968]. PMID 10620346.
- O2 + hordenine -> H2O + N,N-dimethyldopaminequinone in the lysosome. Tyrosinase (EC 1.14.18.1), encoded by Tyr [MGP_CAROLIEiJ_G0029968]. PMID 10620346.
- noradrenaline -> 5 H+ + noradrenochrome in the endoplasmic reticulum. Methionine Synthase (EC 2.1.1.13), no gene assigned.
- acetyl-CoA + tyrosine -> CoA + H+ + N-Acetyl-Tyrosine in the mitochondria. Acetylation of Tyrosine (EC 2.3.1.1), no gene assigned. PMID 7705801, 2507878, 11005799.
- fumarylacetoacetate + H+ + NADH -> NAD+ + Succinyl-Acetoacetate in the cytosol. Alternative Route for Formation of Succinylacetone, from Fumarylacetoacetate, no gene assigned. PMID 270706, 8790725, 12052898, 16448836, 7246125, 8776026.
- H+ + Succinyl-Acetoacetate -> CO2 + Succinylacetone in the cytosol. Alternative Route for Formation of Succinylacetone, from Succinyl-Acetoacetate, no gene assigned. PMID 270706, 8790725, 12052898, 16448836, 7246125, 8776026.
- 4-maleylacetoacetate + H+ + NADH -> NAD+ + Succinyl-Acetoacetate in the cytosol. Alternative Route for Formation of Succinylacetone, from Maleylacetoacetate, no gene assigned. PMID 270706, 8790725, 12052898, 16448836, 7246125, 8776026.
- 3-O-methyldopa + AKG <-> glutamate + Vanilpyruvic Acid in the cytosol. Formation of Vanilpyruvic Acid from Vanilalanine (EC 2.6.1.2), encoded by Gpt [MGP_CAROLIEiJ_G0019943] or Gpt2 [MGP_CAROLIEiJ_G0031339].
- H+ + NADH + Vanilpyruvic Acid <-> NAD+ + Vanil-Lactate in the cytosol. Formation of Vanil-Lactate, no gene assigned.
- acetyl-CoA + 3-O-methyldopa -> CoA + H+ + N-Acetylvanilalanine in the mitochondria. Acetylation of 3-Methoxy-Tyrosine, no gene assigned.
- 3,4-dihydroxyphenylacetaldehyde + H+ + NADPH -> NADP+ + 3,4-Dihydroxyphenylethanol in the cytosol. 3, 4-Dihydroxyphenylethanol:NADP+ Reductase (EC 1.1.1.2), encoded by Akr1a1 [MGP_CAROLIEiJ_G0026337]. PMID 10797558.
- H2O + 5-S-glutathionyl-L-dopa <-> glutamate + 5-S-Cysteinylglycine Dopa in the extracellular. Gamma-Glutamyltransferase (EC 2.3.2.2), encoded by Ggt5 [MGP_CAROLIEiJ_G0015444]. PMID 9195564.
- H2O + 5-S-Cysteinylglycine Dopa -> glycine + 5-S-cysteinyldopa in the extracellular. Cysteinylglycine Dipeptidase, no gene assigned. PMID 9195564.
- H2O + NAD+ + phenylacetaldehyde -> 2 H+ + NADH + phenylacetate in the mitochondria. HMR_4685 (EC 1.2.1.5, 1.2.1.39), encoded by Aldh3a1 [MGP_CAROLIEiJ_G0016472] or Aldh3b1 [MGP_CAROLIEiJ_G0022475] or LOC110285705 [MGP_CAROLIEiJ_G0022478] or Aldh1a3 [MGP_CAROLIEiJ_G0029842]. PMID 15230339.
- 2 H+ + NADPH + phenylacetate <-> H2O + NADP+ + phenylacetaldehyde in the mitochondria. HMR_4687 (EC 1.2.1.5), encoded by Aldh3a1 [MGP_CAROLIEiJ_G0016472] or Aldh3b1 [MGP_CAROLIEiJ_G0022475] or LOC110285705 [MGP_CAROLIEiJ_G0022478] or Aldh1a3 [MGP_CAROLIEiJ_G0029842]. PMID 17379813, 18621017.
- 2 H+ + H2O2 + 2 iodide -> 2 H2O + iodine in the cytosol. HMR_6988 (EC 1.11.1.8), encoded by Tpo [MGP_CAROLIEiJ_G0017666].
- 3-iodo-L-tyrosine + iodine -> 3,5-diiodo-L-tyrosine + H+ + iodide in the cytosol. HMR_8543 (EC 1.11.1.8), encoded by Tpo [MGP_CAROLIEiJ_G0017666].
- iodine + tyrosine -> 3-iodo-L-tyrosine + H+ + iodide in the cytosol. HMR_8544 (EC 1.11.1.8), encoded by Tpo [MGP_CAROLIEiJ_G0017666].
- 2 2-carboxy-2,3-dihydro-5,6-dihydroxyindole + O2 -> 2 H2O + 2 L-dopachrome in the cytosol. HMR_8533 (EC 1.14.18.1), encoded by Tyr [MGP_CAROLIEiJ_G0029968].
- H+ + L-dopachrome -> CO2 + 5,6-dihydroxyindole in the cytosol. HMR_9733, no gene assigned.
- O2 + 2 5,6-dihydroxyindole -> 2 H2O + 2 indole-5,6-quinone in the cytosol. HMR_9734 (EC 1.14.18.1), encoded by Tyr [MGP_CAROLIEiJ_G0029968].
- 5,6-dihydroxyindole-2-carboxylate + O2 + indole-5,6-quinone -> H2O + eumelanin in the cytosol. HMR_8540, no gene assigned.
- H+ + L-dopachrome + NADH <-> 2-carboxy-2,3-dihydro-5,6-dihydroxyindole + NAD+ in the cytosol. RE3198, no gene assigned. PMID 11744399.
- H+ + L-dopachrome -> CO2 + dopaminochrome in the cytosol. L-Dopachrome Decarboxylation, no gene assigned. PMID 23683503.
- 2,3-Dihydro-1H-Indole-5,6-Dione <-> dopaminochrome in the cytosol. 2, 3-Dihydro-1H-Indole-5, 6-Dione Tautomerization, no gene assigned.
- 2 dopaminochrome + O2 -> 2 H2O + 2 indole-5,6-quinone in the cytosol. Tyrosinase: 5, 6-Dihydroxyindole Oxygen Oxidoreductase (EC 1.14.18.1), encoded by Tyr [MGP_CAROLIEiJ_G0029968]. PMID 24548101.
- leukoaminochrome + O2 -> H2O2 + 2,3-Dihydro-1H-Indole-5,6-Dione in the cytosol. Leukoaminochrome Autoxidation, no gene assigned. PMID 22966478.
- H+ + NADPH + 2,3-Dihydro-1H-Indole-5,6-Dione -> leukoaminochrome + NADP+ in the cytosol. Dt-Diaphorase: NADP Quinone Oxireductase, encoded by Nqo1 [MGP_CAROLIEiJ_G0031535]. PMID 22966478.
- H+ + NADH + 2,3-Dihydro-1H-Indole-5,6-Dione -> leukoaminochrome + NAD+ in the cytosol. Dt-Diaphorase: NAD Quinone Oxireductase, encoded by Nqo1 [MGP_CAROLIEiJ_G0031535]. PMID 22966478.
- GSH + 2,3-Dihydro-1H-Indole-5,6-Dione <-> 4-S-Glutathionyl-5,6-Dihydroxyindoline in the cytosol. 2, 3-Dihydro-1H-Indole-5, 6-Dione Glutathione Conjugation (EC 2.5.1.18), encoded by LOC110291410 [MGP_CAROLIEiJ_G0025512]. PMID 24548101.

Genes: MGP_CAROLIEiJ_G0026649, Ddc, Aoc2, Aoc3, LOC110296626, LOC110296761, LOC110296945, LOC110297026, LOC110286552, MGP_CAROLIEiJ_G0032950, Aldh3a1, Aldh3b1, LOC110285705, Aldh1a3, Aox1, Tpo, MGP_CAROLIEiJ_G0015222, MGP_CAROLIEiJ_G0015223, LOC110295832, LOC110300719, Duox2, Duox1, Adhfe1, Adh7, Adh1c, LOC110291937, Tyr, Th, Tyrp1, MGP_CAROLIEiJ_G0014396, MGP_CAROLIEiJ_G0014389, MGP_CAROLIEiJ_G0014390, MGP_CAROLIEiJ_G0014391, MGP_CAROLIEiJ_G0014392, MGP_CAROLIEiJ_G0014393, MGP_CAROLIEiJ_G0014394, Gstk1, Prdx6, MGP_CAROLIEiJ_G0016937, MGP_CAROLIEiJ_G0023704, Gpt, Gpt2, Chpf, Chsy1, Chsy3, MGP_CAROLIEiJ_G0028783, Csgalnact1, Akr1a1, Ggt5, Nqo1, LOC110291410